Glyoxylate Metabolism in Corynebacterium epidermidicanis DSM 45586
Subsystem of EMBL GEMs Corynebacterium epidermidicanis DSM 45586, a genome-scale metabolic model of Corynebacterium epidermidicanis DSM 45586. It holds 4 reactions and 2 genes.
The model file names no subsystems; reactions are grouped by the subsystem or pathway that their identifiers have in BiGG, VMH, KEGG or MetaCyc, so a group may be only a fragment of its pathway.

1. Glycerate kinase, EC 2.7.1.31
   ATP + (R)-Glycerate -> 3-Phospho-D-glycerate + ADP + H+  (cytosol)
   Genes: WP_047240488.1

2. Glycolate dehydrogenase (NAD), EC 1.1.1.79
   Glyoxylate + H+ + NADH -> Glycolate + NAD+  (cytosol)
   Genes: WP_047240743.1

3. Glycolate dehydrogenase (NADP), EC 1.1.1.79
   Glyoxylate + H+ + NADPH -> Glycolate + NADP+  (cytosol)
   Genes: WP_047240743.1

4. OXACOAL, EC 6.2.1.8
   ATP + CoA + Oxalate -> AMP + Oxalyl-CoA + Diphosphate  (cytosol)